Lysine metabolism in Aureimonas jatrophae L7 484 KACC 16230 DSM 25025
Subsystem of EMBL GEMs Aureimonas jatrophae L7 484 KACC 16230 DSM 25025, a genome-scale metabolic model of Aureimonas jatrophae L7 484 KACC 16230 DSM 25025. It holds 16 reactions and 8 genes.
The model file names no subsystems; reactions are grouped by the subsystem or pathway that their identifiers have in BiGG, VMH, KEGG or MetaCyc, so a group may be only a fragment of its pathway.

1. Lysine oxygenase, EC 1.13.12.2
   L-Lysine + O2 => CO2 + H+ + H2O + 5-Aminopentanamide  (cytosol)

2. APENTAMAH, EC 3.5.1.30
   H2O + 5-Aminopentanamide => 5-Aminopentanoate + Ammonia  (cytosol)

3. 5-aminopentanoate:2-oxoglutarate aminotransferase, EC 2.6.1.48
   2-Oxoglutarate + 5-Aminopentanoate <=> L-Glutamate + 5-Oxopentanoate  (cytosol)

4. 2 aminoadipate transaminase, EC 2.6.1.39
   L-Glutamate + 2 Oxoadipate <=> 2-Oxoglutarate + L 2 Aminoadipate  (cytosol)

5. D Lysine2 oxoglutarate aminotransferase
   2-Oxoglutarate + D-Lysine <=> D-Glutamate + 6-Amino-2-oxohexanoate  (cytosol)

6. PPD2CSPp spontaneous cyclization reaction
   6-Amino-2-oxohexanoate <=> H2O + Delta1-Piperideine-2-carboxylate  (cytosol)

7. L PipecolateNADP 2 oxidoreductase, EC 1.5.1.21
   H+ + NADPH + Delta1-Piperideine-2-carboxylate => NADP+ + L-Pipecolate  (cytosol)
   Genes: WP_090675768.1

8. L Pipecolateoxygen 1 6 oxidoreductase, EC 1.5.3.7
   O2 + L-Pipecolate => H+ + Hydrogen peroxide + 2,3,4,5-Tetrahydropyridine-2-carboxylate  (cytosol)
   Genes: WP_090668843.1

9. AAPSAS, EC 1.2.1.31, 1.4.1.18
   H+ + H2O + 2,3,4,5-Tetrahydropyridine-2-carboxylate <=> L 2 Aminoadipate 6 semialdehyde  (cytosol)

10. L-aminoadipate-semialdehyde dehydrogenase (NADH), EC 1.2.1.31
   H2O + NAD+ + L 2 Aminoadipate 6 semialdehyde => 2 H+ + NADH + L 2 Aminoadipate  (cytosol)
   Genes: WP_090668840.1

11. Glutarate-semialdehyde:NAD+ oxidoreductase, EC 1.2.1.20
   H2O + NAD+ + 5-Oxopentanoate => 2 H+ + NADH + Glutarate  (cytosol)
   Genes: WP_090671154.1 or WP_090675508.1

12. Glutaryl-CoA synthetase, EC 6.2.1.6
   ATP + CoA + Glutarate => ADP + Phosphate + Glutaryl-CoA  (cytosol)
   Genes: WP_090676504.1

13. Glutaryl-CoA dehydrogenase (citosol), EC 1.3.99.7
   FAD + H+ + Glutaryl-CoA => Crotonoyl-CoA + CO2 + FADH2  (cytosol)

14. Lysine racemase, EC 5.1.1.9
   L-Lysine <=> D-Lysine  (cytosol)

15. 2 Oxoadipatelipoamde 2 oxidoreductase decarboxylating and acceptor succinylating, EC 1.2.4.2
   H+ + 2 Oxoadipate + Lipoamide => CO2 + S-Glutaryldihydrolipoamide  (cytosol)
   Genes: WP_090676501.1

16. Glutaryl CoAdihydrolipoamide S succinyltransferase, EC 2.3.1.61
   CoA + S-Glutaryldihydrolipoamide => Dihydrolipoamide + Glutaryl-CoA  (cytosol)
   Genes: WP_090676503.1